Organism: Rattus norvegicus (translated from human by orthology)

Regulation collected from pathway and interaction resources:
1. A6HDR3 acts on [this gene product] [HPRD, Lit-BM-17, PhosphoPoint; PMID 11830645]
2. Cxcr4 (C-X-C chemokine receptor type 4) activates [this gene product] [InnateDB, Wang; PMID 17991743]
3. Jak2 (Tyrosine-protein kinase JAK2) acts on [this gene product] [HPRD, PhosphoPoint; PMID 12668872]
4. Signalling regulators without a cited paper, each activates [this gene product]: Fen1, Lig1, Mapk1, Mapk3 [Wang]
5. Transcription factors without a cited paper, each regulates transcription of [this gene product]: A6HC66 [ARACNe-GTEx, TFe, DoRothEA confidence A]; E2f4 [ARACNe-GTEx, PAZAR, RegNetwork, TRED, DoRothEA confidence A]
6. Binding partners, no direction known: A0A8I5ZTB7 [HPRD, SPIKE; PMID 16189514, 17145710]; [this gene product] [BioGRID, HINT, HPRD; PMID 34462738, 12218175, 12656618, 12730686, 15772070, 20364129, 21245533, 28075591, 36534810, 36638173, 38589574, 8075981, 8652511, 9016720, 12167617]; App [HINT, InnateDB, IntAct, SPIKE; PMID 16049941, 21832049, 32814053, 17145710]; Ppp3ca [HINT, SPIKE; PMID 12218175, 12357034, 16189514]; Ppp3r1 [HINT, SPIKE; PMID 12218175, 12357034, 16189514]; Prss23 [HPRD, SPIKE; PMID 16169070]; Ptprn [HPRD, Lit-BM-17, SPIKE; PMID 16273344, 17145710]; Rb1 [HPRD, SPIKE; PMID 12210730, 16189514]; S100a8 [HPRD, SPIKE; PMID 16169070]; Supt5h [HPRD, Lit-BM-17, SPIKE; PMID 16169070, 17145710]

Target: A0A8I6A629
Identifier: A0A8I6A629